Peptidoglycan biosynthesis in Tumebacillus permanentifrigoris

Class: Cell wall biogenesis. Proteins placed by automatic annotation (unreviewed entries).

Member: D-alanine--D-alanine ligase (EC 6.3.2.4). Genes: ddl (C7459_102262, A0A316DE80)
  2 D-alanine + ATP = D-alanyl-D-alanine + ADP + phosphate + H(+) [RHEA:11224]
Member: UDP-N-acetylmuramate dehydrogenase (EC 1.3.1.98). Genes: murB (C7459_110162, A0A316DUB4)
  UDP-N-acetyl-alpha-D-muramate + NADP(+) = UDP-N-acetyl-3-O-(1-carboxyvinyl)-alpha-D-glucosamine + NADPH + H(+) [RHEA:12248]
Member: glutamate racemase (EC 5.1.1.3). Genes: murI (C7459_10287, A0A316DGY9)
  L-glutamate = D-glutamate [RHEA:12813]
Member: UDP-N-acetylmuramoyl-L-alanine--D-glutamate ligase (EC 6.3.2.9). Genes: murD (C7459_110160, A0A316D868)
  UDP-N-acetyl-alpha-D-muramoyl-L-alanine + D-glutamate + ATP = UDP-N-acetyl-alpha-D-muramoyl-L-alanyl-D-glutamate + ADP + phosphate + H(+) [RHEA:16429]
Member: UDP-N-acetylglucosamine 1-carboxyvinyltransferase (EC 2.5.1.7). Genes: murA (C7459_110163, A0A316D7D0), murA (C7459_10470, A0A316DDK3), murA (C7459_101112, A0A316DG84)
  phosphoenolpyruvate + UDP-N-acetyl-alpha-D-glucosamine = UDP-N-acetyl-3-O-(1-carboxyvinyl)-alpha-D-glucosamine + phosphate [RHEA:18681]
Member: UDP-N-acetylmuramate--L-alanine ligase (EC 6.3.2.8). Genes: murC (C7459_103183, A0A316DGE3), murC (C7459_10793, A0A316DVQ2)
  UDP-N-acetyl-alpha-D-muramate + L-alanine + ATP = UDP-N-acetyl-alpha-D-muramoyl-L-alanine + ADP + phosphate + H(+) [RHEA:23372]
Member: UDP-N-acetylmuramoyl-L-alanyl-D-glutamate--2,6-diaminopimelate ligase (EC 6.3.2.13). Genes: murE (C7459_110157, A0A316D7T2)
  UDP-N-acetyl-alpha-D-muramoyl-L-alanyl-D-glutamate + meso-2,6-diaminopimelate + ATP = UDP-N-acetyl-alpha-D-muramoyl-L-alanyl-gamma-D-glutamyl-meso-2,6-diaminopimelate + ADP + phosphate + H(+) [RHEA:23676]
Member: UDP-N-acetylmuramoyl-tripeptide--D-alanyl-D-alanine ligase (EC 6.3.2.10). Genes: murF (C7459_110158, A0A316D8U4)
  D-alanyl-D-alanine + UDP-N-acetyl-alpha-D-muramoyl-L-alanyl-gamma-D-glutamyl-meso-2,6-diaminopimelate + ATP = UDP-N-acetyl-alpha-D-muramoyl-L-alanyl-gamma-D-glutamyl-meso-2,6-diaminopimeloyl-D-alanyl-D-alanine + ADP + phosphate + H(+) [RHEA:28374]
Member: phospho-N-acetylmuramoyl-pentapeptide-transferase (EC 2.7.8.13). Genes: mraY (C7459_110159, A0A316D7C9)
  UDP-N-acetyl-alpha-D-muramoyl-L-alanyl-gamma-D-glutamyl-meso-2,6-diaminopimeloyl-D-alanyl-D-alanine + di-trans,octa-cis-undecaprenyl phosphate = di-trans,octa-cis-undecaprenyl diphospho-N-acetyl-alpha-D-muramoyl-L-alanyl-D-glutamyl-meso-2,6-diaminopimeloyl-D-alanyl-D-alanine + UMP [RHEA:28386]
Member: undecaprenyldiphospho-muramoylpentapeptide beta-N-acetylglucosaminyltransferase (EC 2.4.1.227). Genes: murG (C7459_102198, A0A316DEH3)
  di-trans,octa-cis-undecaprenyl diphospho-N-acetyl-alpha-D-muramoyl-L-alanyl-D-glutamyl-meso-2,6-diaminopimeloyl-D-alanyl-D-alanine + UDP-N-acetyl-alpha-D-glucosamine = di-trans,octa-cis-undecaprenyl diphospho-[N-acetyl-alpha-D-glucosaminyl-(1->4)]-N-acetyl-alpha-D-muramoyl-L-alanyl-D-glutamyl-meso-2,6-diaminopimeloyl-D-alanyl-D-alanine + UDP + H(+) [RHEA:31227]
Member: lipid II isoglutaminyl synthase (glutamine-hydrolyzing) (EC 6.3.5.13); glutaminase (EC 3.5.1.2). Genes: gatD (C7459_11849, A0A316D478)
  beta-D-GlcNAc-(1->4)-Mur2Ac(oyl-L-Ala-gamma-D-Glu-L-Lys-D-Ala-D-Ala)-di-trans,octa-cis-undecaprenyl diphosphate + L-glutamine + ATP + H2O = beta-D-GlcNAc-(1->4)-Mur2Ac(oyl-L-Ala-D-isoglutaminyl-L-Lys-D-Ala-D-Ala)-di-trans,octa-cis-undecaprenyl diphosphate + L-glutamate + ADP + phosphate + H(+) [RHEA:57928]
  L-glutamine + H2O = L-glutamate + NH4(+) [RHEA:15889]
Member: lipid II isoglutaminyl synthase (glutamine-hydrolyzing) (EC 6.3.5.13). Genes: murT (C7459_11850, A0A316D5J5)
  beta-D-GlcNAc-(1->4)-Mur2Ac(oyl-L-Ala-gamma-D-Glu-L-Lys-D-Ala-D-Ala)-di-trans,octa-cis-undecaprenyl diphosphate + L-glutamine + ATP + H2O = beta-D-GlcNAc-(1->4)-Mur2Ac(oyl-L-Ala-D-isoglutaminyl-L-Lys-D-Ala-D-Ala)-di-trans,octa-cis-undecaprenyl diphosphate + L-glutamate + ADP + phosphate + H(+) [RHEA:57928]
  beta-D-GlcNAc-(1->4)-Mur2Ac(oyl-L-Ala-gamma-D-O-P-Glu-L-Lys-D-Ala-D-Ala)-di-trans,octa-cis-undecaprenyl diphosphate + NH4(+) = beta-D-GlcNAc-(1->4)-Mur2Ac(oyl-L-Ala-D-isoglutaminyl-L-Lys-D-Ala-D-Ala)-di-trans,octa-cis-undecaprenyl diphosphate + phosphate + H(+) [RHEA:57932]
  beta-D-GlcNAc-(1->4)-Mur2Ac(oyl-L-Ala-gamma-D-Glu-L-Lys-D-Ala-D-Ala)-di-trans,octa-cis-undecaprenyl diphosphate + ATP = beta-D-GlcNAc-(1->4)-Mur2Ac(oyl-L-Ala-gamma-D-O-P-Glu-L-Lys-D-Ala-D-Ala)-di-trans,octa-cis-undecaprenyl diphosphate + ADP [RHEA:59488]
Other members. Genes: C7459_11818 (A0A316D4Q6), C7459_1268 (A0A316D4X1), C7459_11853 (A0A316D6E5), C7459_109105 (A0A316D7P7), C7459_105262 (A0A316DAG6), C7459_105196 (A0A316DAT0), C7459_105221 (A0A316DBK3), C7459_105273 (A0A316DC73), C7459_102129 (A0A316DH28)
